Tricarboxylic acid cycle in Providencia sneebia DSM 19967

Class: Carbohydrate metabolism. Proteins placed by automatic annotation (unreviewed entries).

Sub-pathway: succinate from succinyl-CoA (ligase route)
Step 1 of 1: succinate--CoA ligase (ADP-forming) (EC 6.2.1.5); succinate--CoA ligase (GDP-forming) (EC 6.2.1.4). Genes: sucC (OO7_06024, K8WG42), sucD (OO7_06029, K8WTJ1)
  succinate + ATP + CoA = succinyl-CoA + ADP + phosphate [RHEA:17661]
  GTP + succinate + CoA = succinyl-CoA + GDP + phosphate [RHEA:22120]

Sub-pathway: fumarate from succinate (eukaryal route)
Step 1 of 1: succinate dehydrogenase (EC 1.3.5.1). Genes: sdhA (OO7_06004, K8WTI6)
  a quinone + succinate = fumarate + a quinol [RHEA:40523]

Sub-pathway: (S)-malate from fumarate
Step 1 of 1: fumarate hydratase (EC 4.2.1.2). Genes: fumC (OO7_09562, K8W6D0)
  (S)-malate = fumarate + H2O [RHEA:12460]

Sub-pathway: oxaloacetate from (S)-malate (quinone route)
Step 1 of 1: malate dehydrogenase (quinone) (EC 1.1.5.4). Genes: mqo (OO7_00485, K8WLY6)
  (S)-malate + a quinone = a quinol + oxaloacetate [RHEA:46012]

Sub-pathway: isocitrate from oxaloacetate
Step 1 of 2: citrate synthase (unknown stereospecificity) (EC 2.3.3.16); citrate (Si)-synthase (EC 2.3.3.1). Genes: gltA (OO7_05989, K8WPW5)
  oxaloacetate + acetyl-CoA + H2O = citrate + CoA + H(+) [RHEA:16845]
Step 2 of 2: aconitate hydratase (EC 4.2.1.3). Genes: OO7_09692 (K8W6L8)
  citrate = D-threo-isocitrate [RHEA:10336]
Step 2 of 2: aconitate hydratase (EC 4.2.1.3); 2-methylisocitrate dehydratase (EC 4.2.1.99). Genes: OO7_13079 (K8W5Q3)
  citrate = D-threo-isocitrate [RHEA:10336]
  (2S,3R)-3-hydroxybutane-1,2,3-tricarboxylate = 2-methyl-cis-aconitate + H2O [RHEA:17941]

Not placed at a step:
Other members. Genes: sdhD (OO7_05999, K8WG36)
